# Phytohormone action > auxin > biosynthesis > indole-3-pyruvic acid (IPyA) pathway

Organism: Carpinus fangiana
Source: MapMan bin assignment (PLAZA 5.0)

Phytohormone action > auxin > biosynthesis > indole-3-pyruvic acid (IPyA) pathway > tryptophan aminotransferase (2):
- Cfa009195
- Cfa019180

Phytohormone action > auxin > biosynthesis > indole-3-pyruvic acid (IPyA) pathway > flavin-dependent monooxygenase (YUCCA) (8):
Cfa002507 Cfa002882 Cfa003256 Cfa006034 Cfa013204 Cfa013338 Cfa014838 Cfa018489

Identifier: 11.2.1.1
Parent bin: Phytohormone action > auxin > biosynthesis
Child terms with annotated genes: Phytohormone action > auxin > biosynthesis > indole-3-pyruvic acid (IPyA) pathway > tryptophan aminotransferase (2); Phytohormone action > auxin > biosynthesis > indole-3-pyruvic acid (IPyA) pathway > flavin-dependent monooxygenase (YUCCA) (8)
